Organism: Flavobacterium crocinum. Proteins placed by automatic annotation (unreviewed entries).

Sub-pathway: L-lysine from L-alpha-aminoadipate (fungal route)
Step 3 of 3: saccharopine dehydrogenase (NAD(+), L-lysine-forming) (EC 1.5.1.7). Genes: HYN56_23495 (A0A2S1YSP0)
  L-saccharopine + NAD(+) + H2O = L-lysine + 2-oxoglutarate + NADH + H(+) [RHEA:12440]

Pathway: L-lysine biosynthesis via AAA pathway (amino-acid biosynthesis) in Flavobacterium crocinum.
